Heme A biosynthesis in Palleronia salina

Class: Porphyrin-containing compound metabolism. Proteins placed by automatic annotation (unreviewed entries).

Sub-pathway: heme A from heme O
Step 1 of 1: heme a synthase (EC 1.17.99.9). Genes: ctaA (SAMN04488012_101413, A0A1M6BA08)
  Fe(II)-heme o + 2 A + H2O = Fe(II)-heme a + 2 AH2 [RHEA:63388]
